L-leucine biosynthesis in Yoonia rosea

Class: Amino-acid biosynthesis. Proteins placed by automatic annotation (unreviewed entries).

Sub-pathway: L-leucine from 3-methyl-2-oxobutanoate
Step 1 of 4: 2-isopropylmalate synthase (EC 2.3.3.13). Genes: leuA (SAMN05421665_0084, A0A1R3WA61)
  3-methyl-2-oxobutanoate + acetyl-CoA + H2O = (2S)-2-isopropylmalate + CoA + H(+) [RHEA:21524]
Step 2 of 4: 3-isopropylmalate dehydratase (EC 4.2.1.33). Genes: leuC (SAMN05421665_1978, A0A1R3X246), leuD (SAMN05421665_1977, A0A1R3X411)
  (2R,3S)-3-isopropylmalate = (2S)-2-isopropylmalate [RHEA:32287]
Step 3 of 4: 3-isopropylmalate dehydrogenase (EC 1.1.1.85). Genes: leuB (SAMN05421665_1974, A0A1R3X4Q3)
  (2R,3S)-3-isopropylmalate + NAD(+) = 4-methyl-2-oxopentanoate + CO2 + NADH [RHEA:32271]
Step 4 of 4: branched-chain-amino-acid transaminase (EC 2.6.1.42). Genes: ilvE (SAMN05421665_2781, A0A1R3XBN4)
  L-leucine + 2-oxoglutarate = 4-methyl-2-oxopentanoate + L-glutamate [RHEA:18321]
  L-valine + 2-oxoglutarate = 3-methyl-2-oxobutanoate + L-glutamate [RHEA:24813]
  L-isoleucine + 2-oxoglutarate = (S)-3-methyl-2-oxopentanoate + L-glutamate [RHEA:24801]
